# Lipid metabolism > fatty acid metabolism > endoplasmic reticulum-localized fatty acid elongase (FAE) system > fatty acid elongation complex > condensing enzyme activities

Organism: Arabidopsis thaliana
Source: MapMan bin assignment (MapMan store resource 532)

Lipid metabolism > fatty acid metabolism > endoplasmic reticulum-localized fatty acid elongase (FAE) system > fatty acid elongation complex > condensing enzyme activities > 3-ketoacyl-CoA synthase (KCS) (21):
- KCS1 (3-ketoacyl-CoA synthase 1)
- KCS10 (3-ketoacyl-CoA synthase 10)
- KCS11 (3-ketoacyl-CoA synthase 11)
- KCS12 (3-ketoacyl-CoA synthase 12)
- KCS13 (3-ketoacyl-CoA synthase 13)
- KCS14 (3-ketoacyl-CoA synthase 14)
- KCS15 (3-ketoacyl-CoA synthase 15)
- KCS16 (3-ketoacyl-CoA synthase 16)
- KCS17 (3-ketoacyl-CoA synthase 17)
- KCS18 (3-ketoacyl-CoA synthase 18)
- KCS19 (3-ketoacyl-CoA synthase 19)
- KCS2 (3-ketoacyl-CoA synthase 2)
- KCS20 (3-ketoacyl-CoA synthase 20)
- KCS21 (3-ketoacyl-CoA synthase 21)
- KCS3 (3-ketoacyl-CoA synthase 3)
- KCS4 (3-ketoacyl-CoA synthase 4)
- KCS5 (3-ketoacyl-CoA synthase 5)
- KCS6 (3-ketoacyl-CoA synthase 6)
- KCS7 (3-ketoacyl-CoA synthase 7)
- KCS8 (3-ketoacyl-CoA synthase 8)
- KCS9 (3-ketoacyl-CoA synthase 9)

Lipid metabolism > fatty acid metabolism > endoplasmic reticulum-localized fatty acid elongase (FAE) system > fatty acid elongation complex > condensing enzyme activities > condensing enzyme (ELO) (4):
AT1G75000 AT3G06460 AT3G06470 HOS3-1

Identifier: 5.1.6.1.1
Parent bin: Lipid metabolism > fatty acid metabolism > endoplasmic reticulum-localized fatty acid elongase (FAE) system > fatty acid elongation complex
Child terms with annotated genes: Lipid metabolism > fatty acid metabolism > endoplasmic reticulum-localized fatty acid elongase (FAE) system > fatty acid elongation complex > condensing enzyme activities > 3-ketoacyl-CoA synthase (KCS) (21); Lipid metabolism > fatty acid metabolism > endoplasmic reticulum-localized fatty acid elongase (FAE) system > fatty acid elongation complex > condensing enzyme activities > condensing enzyme (ELO) (4)
